L-arabinose degradation via L-ribulose in Salmonella bongori serovar 66:z41:- str. SA19983605

Class: Carbohydrate degradation. Proteins placed by automatic annotation (unreviewed entries).

Sub-pathway: D-xylulose 5-phosphate from L-arabinose (bacterial route)
Step 1 of 3: L-arabinose isomerase (EC 5.3.1.4). Genes: araA (LFZ56_17970, A0A248KCJ6)
  beta-L-arabinopyranose = L-ribulose [RHEA:14821]
Step 2 of 3: ribulokinase (EC 2.7.1.16). Genes: araB (LFZ56_17965, A0A248KD73)
  D-ribulose + ATP = D-ribulose 5-phosphate + ADP + H(+) [RHEA:17601]
  L-ribulose + ATP = L-ribulose 5-phosphate + ADP + H(+) [RHEA:22072]
Step 3 of 3: L-ribulose-5-phosphate 4-epimerase (EC 5.1.3.4). Genes: araD (LFZ56_17975, A0A248KCJ7)
  L-ribulose 5-phosphate = D-xylulose 5-phosphate [RHEA:22368]
